MapMan bin: Protein biosynthesis > translation elongation > eEF2 mRNA-translocation factor activity > regulatory eEF2 diphthamide-modification > diphthamide biosynthesis protein (DPH1)
Species: Lonicera japonica
Database: MapMan bin assignment (PLAZA 5.0)
Identifier: 17.5.2.2.1
Parent bin: Protein biosynthesis > translation elongation > eEF2 mRNA-translocation factor activity > regulatory eEF2 diphthamide-modification

Genes assigned to this bin (1):
- Lj8A319T61
